Lipid IV(A) biosynthesis in Desulfobacula phenolica

Class: Glycolipid biosynthesis. Proteins placed by automatic annotation (unreviewed entries).

Sub-pathway: lipid IV(A) from (3R)-3-hydroxytetradecanoyl-[acyl-carrier-protein] and UDP-N-acetyl-alpha-D-glucosamine
Step 1 of 6: acyl-[acyl-carrier-protein]--UDP-N-acetylglucosamine O-acyltransferase (EC 2.3.1.129). Genes: lpxA (SAMN04487931_11921, A0A1H2K2Y6)
  a (3R)-hydroxyacyl-[ACP] + UDP-N-acetyl-alpha-D-glucosamine = a UDP-3-O-[(3R)-3-hydroxyacyl]-N-acetyl-alpha-D-glucosamine + holo-[ACP] [RHEA:67812]
Step 2 of 6: UDP-3-O-acyl-N-acetylglucosamine deacetylase (EC 3.5.1.108). Genes: lpxC (SAMN04487931_102243, A0A1H2DVM6)
  a UDP-3-O-[(3R)-3-hydroxyacyl]-N-acetyl-alpha-D-glucosamine + H2O = a UDP-3-O-[(3R)-3-hydroxyacyl]-alpha-D-glucosamine + acetate [RHEA:67816]
Step 6 of 6: tetraacyldisaccharide 4'-kinase (EC 2.7.1.130). Genes: lpxK (SAMN04487931_101173, A0A1H2DN39)
  a lipid A disaccharide + ATP = a lipid IVA + ADP + H(+) [RHEA:67840]
